EMBL GEMs Clostridium thermobutyricum DSM 4928: Inorganic Ion Transport and Metabolism
Organism: Clostridium thermobutyricum DSM 4928
21 reactions and 9 genes.
The model file names no subsystems; reactions are grouped by the subsystem or pathway that their identifiers have in BiGG, VMH, KEGG or MetaCyc, so a group may be only a fragment of its pathway.

- Calcium [cytosol] + H+ [periplasm] → H+ [cytosol] + Calcium [periplasm]. Calcium (Ca+2) transport out via proton antiport (periplasm), encoded by WP_080024069.1.
- H+ [cytosol] + 2 Chloride [periplasm] → 2 Chloride [cytosol] + H+ [periplasm]. Chloride transport out via proton antiport (2:1) (periplasm), encoded by WP_080023122.1.
- Fe2+ [cytosol] + H+ [periplasm] → H+ [cytosol] + Fe2+ [periplasm]. Iron (Fe+2) transport out via proton antiport (periplasm), encoded by WP_080023170.1.
- H+ [periplasm] + Potassium [periplasm] → H+ [cytosol] + Potassium [cytosol]. Potassium transport in via proton symport (periplasm), encoded by WP_080021796.1.
- 2 H+ [cytosol] + Magnesium [periplasm] ⇌ Magnesium [cytosol] + 2 H+ [periplasm]. Magnesium (Mg+2) transport in/out via proton antiport (periplasm), no gene assigned.
- ATP [cytosol] + H2O [cytosol] + Magnesium [periplasm] → ADP [cytosol] + H+ [cytosol] + Magnesium [cytosol] + Phosphate [cytosol]. Magnesium (Mg+2) ABC transporter (ubtake, periplasm) (EC 3.6.3.2), encoded by WP_080021545.1 or WP_080021929.1 or WP_080021970.1.
- Mn2+ [cytosol] + H+ [periplasm] → H+ [cytosol] + Mn2+ [periplasm]. Manganese (Mn+2) transport out via proton antiport (periplasm), encoded by WP_080023170.1.
- Nitrous oxide [periplasm] ⇌ Nitrous oxide [cytosol]. Nitrious oxide transport (diffusion), spontaneous (no gene).
- 2 Sodium [cytosol] + 3 H+ [periplasm] → 3 H+ [cytosol] + 2 Sodium [periplasm]. Sodium proton antiporter (H:NA is 1.5) (periplasm), no gene assigned.
- Ammonium [periplasm] ⇌ Ammonium [cytosol]. Ammonia reversible transport (periplasm), spontaneous (no gene).
- H+ [periplasm] + Nitrite [periplasm] ⇌ H+ [cytosol] + Nitrite [cytosol]. Nitrite transport in via proton symport, reversible (periplasm), encoded by WP_080022028.1.
- H+ [periplasm] + Phosphate [periplasm] ⇌ H+ [cytosol] + Phosphate [cytosol]. Phosphate reversible transport via symport (periplasm), no gene assigned.
- Cadmium [cytosol] + H+ [periplasm] → H+ [cytosol] + Cadmium [periplasm]. Cadmium (Cd+2) transport out via proton antiport (periplasm), encoded by WP_080023170.1.
- Cadmium [periplasm] → Cadmium [cytosol]. Cadmium (+2) transport in via permease (no H+), no gene assigned.
- Co2+ [cytosol] + H+ [periplasm] → H+ [cytosol] + Co2+ [periplasm]. Cobalt (Co+2) transport out via proton antiport (periplasm), encoded by WP_080023170.1.
- Co2+ [periplasm] → Co2+ [cytosol]. Cobalt transport in via permease (no H+), no gene assigned.
- Nickel [cytosol] + H+ [periplasm] → H+ [cytosol] + Nickel [periplasm]. Nickle (Ni+2) transport out via proton antiport (periplasm), encoded by WP_080023170.1.
- ATP [cytosol] + H2O [cytosol] + Nickel [periplasm] → ADP [cytosol] + H+ [cytosol] + Nickel [cytosol] + Phosphate [cytosol]. Nickel transport via ABC system (uptake, periplasm) (EC 3.6.3.24), encoded by WP_080021929.1.
- ATP [cytosol] + H2O [cytosol] + Zinc [cytosol] → ADP [cytosol] + H+ [cytosol] + Phosphate [cytosol] + Zinc [periplasm]. Zinc (Zn+2) ABC transporter, efflux (periplasm) (EC 3.6.3.5), encoded by WP_080021547.1.
- Zinc [periplasm] → Zinc [cytosol]. Zinc transport in via permease (no H+), no gene assigned.
- Zinc [cytosol] + H+ [periplasm] → H+ [cytosol] + Zinc [periplasm]. Zinc (Zn+2) transport out via proton antiport (periplasm), encoded by WP_080023170.1.

Genes: WP_080024069.1, WP_080023170.1, WP_080023122.1, WP_080021796.1, WP_080021545.1, WP_080021929.1, WP_080021970.1, WP_080022028.1, WP_080021547.1